# Biosynthesis of unsaturated fatty acids - Diaphorobacter aerolatus
KEGG pathway daer01040
Organism: Diaphorobacter aerolatus (Prokaryotes > Bacteria > Betaproteobacteria > Diaphorobacter)
Derived from the reference map by orthology, which does not show that the pathway is active here.
Class: Metabolism > Lipid metabolism

Reactions:
* Palmitoyl-CoA => Hexadecanoic acid. Palmitoyl-CoA + H2O <=> CoA + Hexadecanoic acid (R01274, EC 3.1.2.2, 3.1.2.-). Catalysed by acyl-CoA thioesterase I: H9K75_00445; acyl-CoA thioesterase: H9K75_08820.
* Stearoyl-CoA => Oleoyl-CoA. Stearoyl-CoA + 2 Ferrocytochrome b5 + Oxygen + 2 H+ <=> Oleoyl-CoA + 2 Ferricytochrome b5 + 2 H2O (R02222, EC 1.14.19.1). Catalysed by stearoyl-CoA desaturase (Delta-9 desaturase): H9K75_07660.
* Palmitoyl-CoA => Palmitoleoyl-CoA. Palmitoyl-CoA + 2 Ferrocytochrome b5 + Oxygen + 2 H+ <=> Palmitoleoyl-CoA + 2 Ferricytochrome b5 + 2 H2O (R12173, EC 1.14.19.1). Catalysed by stearoyl-CoA desaturase (Delta-9 desaturase): H9K75_07660.
